Organism: Aeromicrobium camelliae. Proteins placed by automatic annotation (unreviewed entries).

Sub-pathway: 2-amino-4-hydroxy-6-hydroxymethyl-7,8-dihydropteridine diphosphate from 7,8-dihydroneopterin triphosphate
Step 3 of 4: dihydroneopterin aldolase (EC 4.1.2.25). Genes: folB (EHW97_02160, A0A3N6WQU0)
  7,8-dihydroneopterin = 6-hydroxymethyl-7,8-dihydropterin + glycolaldehyde [RHEA:10540]
Step 4 of 4: 2-amino-4-hydroxy-6-hydroxymethyldihydropteridine diphosphokinase (EC 2.7.6.3). Genes: folK (EHW97_02165, A0A3N6ZHM3)
  6-hydroxymethyl-7,8-dihydropterin + ATP = (7,8-dihydropterin-6-yl)methyl diphosphate + AMP + H(+) [RHEA:11412]

Sub-pathway: 5,6,7,8-tetrahydrofolate from 7,8-dihydrofolate
Step 1 of 1: dihydrofolate reductase (EC 1.5.1.3). Genes: EHW97_06685 (A0A3N6YFI9)
  (6S)-5,6,7,8-tetrahydrofolate + NADP(+) = 7,8-dihydrofolate + NADPH + H(+) [RHEA:15009]

Not placed at a step:
Other members. Genes: folP (EHW97_13125, A0A3N6WBR5)

Pathway: tetrahydrofolate biosynthesis (cofactor biosynthesis) in Aeromicrobium camelliae.
